Organism: Treponema saccharophilum DSM 2985. Proteins placed by automatic annotation (unreviewed entries).

Member: preQ1 synthase (EC 1.7.1.13). Genes: queF (TresaDRAFT_2789, H7EGX6)
  7-aminomethyl-7-carbaguanine + 2 NADP(+) = 7-cyano-7-carbaguanine + 2 NADPH + 3 H(+) [RHEA:13409]
Member: tRNA-guanosine(34) preQ1 transglycosylase (EC 2.4.2.29). Genes: tgt (TresaDRAFT_1886, H7EIF5)
  7-aminomethyl-7-carbaguanine + guanosine(34) in tRNA = 7-aminomethyl-7-carbaguanosine(34) in tRNA + guanine [RHEA:24104]
Member: S-adenosylmethionine:tRNA ribosyltransferase-isomerase (EC 2.4.99.17). Genes: queA (TresaDRAFT_0426, H7EMK4)
  7-aminomethyl-7-carbaguanosine(34) in tRNA + S-adenosyl-L-methionine = epoxyqueuosine(34) in tRNA + adenine + L-methionine + 2 H(+) [RHEA:32155]
Member: epoxyqueuosine reductase (EC 1.17.99.6). Genes: queH (TresaDRAFT_0547, H7EPQ2)
  epoxyqueuosine(34) in tRNA + AH2 = queuosine(34) in tRNA + A + H2O [RHEA:32159]

Pathway: tRNA-queuosine biosynthesis (trna modification) in Treponema saccharophilum DSM 2985.
